Fluorobenzoate degradation - Achromobacter aegrifaciens
KEGG pathway aaeg00364
Organism: Achromobacter aegrifaciens (Prokaryotes > Bacteria > Betaproteobacteria > Achromobacter)
Derived from the reference map by orthology, which does not show that the pathway is active here.
Class: Metabolism > Xenobiotics biodegradation and metabolism

## Reactions
  2-Bromomaleylacetate => 2-Maleylacetate. 2-Bromomaleylacetate + NADH + H+ <=> 2-Maleylacetate + NAD+ + Bromide (R07781, EC 1.3.1.32). Catalysed by maleylacetate reductase: RA224_12600.
  3-Fluorocatechol => 2-Fluoro-cis,cis-muconate. 3-Fluorocatechol + Oxygen <=> 2-Fluoro-cis,cis-muconate (R08114, EC 1.13.11.1). Catalysed by catechol 1,2-dioxygenase: RA224_23830.
  5-Fluoromuconolactone => 2-Maleylacetate. 5-Fluoromuconolactone + H2O <=> 2-Maleylacetate + Hydrofluoric acid (R08120, EC 3.1.1.45). Catalysed by carboxymethylenebutenolidase: RA224_02645, RA224_06770, RA224_23785.
  4-Fluorocatechol => 3-Fluoro-cis,cis-muconate. 4-Fluorocatechol + Oxygen <=> 3-Fluoro-cis,cis-muconate (R08115, EC 1.13.11.1). Catalysed by catechol 1,2-dioxygenase: RA224_23830.
  3-Fluoro-cis,cis-muconate <=> 4-Fluoromuconolactone (R08116, EC 5.5.1.1). Catalysed by muconate cycloisomerase: RA224_23835.
  4-Fluoromuconolactone => 2-Maleylacetate. 4-Fluoromuconolactone + H2O <=> 2-Maleylacetate + Hydrofluoric acid (R08121, EC 3.1.1.45). Catalysed by carboxymethylenebutenolidase: RA224_02645, RA224_06770, RA224_23785.
  3-Fluorocyclohexadiene-cis,cis-1,2-diol-1-carboxylate => 3-Fluorocatechol. 3-Fluorocyclohexadiene-cis,cis-1,2-diol-1-carboxylate + NAD+ <=> 3-Fluorocatechol + NADH + CO2 + H+ (R08111, EC 1.3.1.25). Catalysed by dihydroxycyclohexadiene carboxylate dehydrogenase: RA224_23820.
  5-Fluorocyclohexadiene-cis,cis-1,2-diol-1-carboxylate => 4-Fluorocatechol. 5-Fluorocyclohexadiene-cis,cis-1,2-diol-1-carboxylate + NAD+ <=> 4-Fluorocatechol + NADH + CO2 + H+ (R08112, EC 1.3.1.25). Catalysed by dihydroxycyclohexadiene carboxylate dehydrogenase: RA224_23820.
  4-Fluorocyclohexadiene-cis,cis-1,2-diol-1-carboxylate => 4-Fluorocatechol. 4-Fluorocyclohexadiene-cis,cis-1,2-diol-1-carboxylate + NAD+ <=> 4-Fluorocatechol + NADH + CO2 + H+ (R08113, EC 1.3.1.25). Catalysed by dihydroxycyclohexadiene carboxylate dehydrogenase: RA224_23820.
